Lipoprotein biosynthesis (N-acyl transfer) in Cognatiyoonia koreensis

Class: Protein modification. Proteins placed by automatic annotation (unreviewed entries).

Member: apolipoprotein N-acyltransferase (EC 2.3.1.269). Genes: lnt (SAMN04488515_2394, A0A1I0RAH1)
  N-terminal S-1,2-diacyl-sn-glyceryl-L-cysteinyl-[lipoprotein] + a glycerophospholipid = N-acyl-S-1,2-diacyl-sn-glyceryl-L-cysteinyl-[lipoprotein] + a 2-acyl-sn-glycero-3-phospholipid + H(+) [RHEA:48228]
